# Streptomyces californicus FDAARGOS_1212

Carbohydrate-active enzymes of this genome, by CAZy family (locus or protein name [GenBank protein]).
Taxonomy ID: 67351
Lineage: cellular organisms; Bacteria; Bacillati; Actinomycetota; Actinomycetes; Kitasatosporales; Streptomycetaceae; Streptomyces
Glycoside Hydrolases (GH) in 77 proteins; GlycosylTransferases (GT) in 60 proteins; Polysaccharide Lyases (PL) in 2 proteins; Carbohydrate Esterases (CE) in 7 proteins; Auxiliary Activitys (AA) in 5 proteins; Carbohydrate-Binding Modules (CBM) in 41 proteins

GH1
  I6J42_18865 [QRV35887.1]
  I6J42_22435 [QRV36501.1]
  I6J42_05375 [QRV33544.1]
GH2
  I6J42_32000 [QRV38181.1]
GH3
  I6J42_13995 [QRV35051.1]
  I6J42_22680 [QRV36545.1]
  I6J42_09770 [QRV34328.1]
GH4
  I6J42_23165 [QRV36627.1]
  I6J42_03130 [QRV33139.1]
GH5
  I6J42_04910 [QRV38536.1]
  I6J42_09505 [QRV34285.1]
GH6
  I6J42_33350 [QRV38431.1]
  I6J42_08970 [QRV34187.1]
GH13
  I6J42_05350 (TreY) [QRV33540.1]
  I6J42_25555 [QRV37027.1]
  I6J42_08830 [QRV34160.1]
  I6J42_08835 (TreS) [QRV34161.1]
GH13+CBM20
  I6J42_25565 [QRV37029.1]
GH13+CBM41+CBM41+CBM48+GH13
  I6J42_25570 (PulA) [QRV37030.1]
GH15
  I6J42_27685 [QRV37420.1]
  I6J42_27405 [QRV37370.1]
GH16
  I6J42_31355 [QRV38069.1]
  I6J42_25185 [QRV36963.1]
GH18
  I6J42_32670 [QRV38300.1]
  I6J42_10580 [QRV34466.1]
GH18+CBM5
  I6J42_29400 [QRV37736.1]
GH20
  I6J42_21690 [QRV36372.1]
  I6J42_11815 [QRV34676.1]
GH23
  I6J42_15480 [QRV35306.1]
GH25
  I6J42_32875 [QRV38341.1]
  I6J42_09435 [QRV34272.1]
GH29
  I6J42_05370 [QRV33543.1]
GH31
  I6J42_29645 [QRV37782.1]
GH33
  I6J42_11690 [QRV38648.1]
GH35
  I6J42_26645 [QRV37230.1]
GH43
  I6J42_00390 [QRV38478.1]
GH64
  I6J42_08100 [QRV38575.1]
  I6J42_02800 [QRV33079.1]
GH65+CBM32
  I6J42_10595 [QRV34467.1]
GH77
  I6J42_23225 (MalQ) [QRV36635.1]
GH81
  I6J42_18885 [QRV38779.1]
GH84+CBM32
  I6J42_23215 [QRV38862.1]
GH101+CBM51
  I6J42_08095 [QRV34029.1]
GH109
  I6J42_30650 [QRV37950.1]
GH114
  I6J42_33995 [QRV39105.1]
  I6J42_33210 [QRV38406.1]
GH135
  I6J42_33990 [QRV39104.1]
GH136
  I6J42_00265 [QRV38475.1]
GH154
  I6J42_00255 [QRV32609.1]
GH171
  I6J42_28130 [QRV37502.1]
GH178
  I6J42_25025 [QRV36936.1]
GH183
  I6J42_29905 [QRV37824.1]
GH184
  I6J42_10270 [QRV34417.1]
  I6J42_08105 [QRV34030.1]
GHnc
  I6J42_10835 [QRV34504.1]
  I6J42_02975 [QRV33109.1]
  I6J42_27540 [QRV37396.1]
  I6J42_26765 [QRV37251.1]
  I6J42_33030 [QRV38372.1]
  I6J42_01355 [QRV32809.1]
GHnc+CBM50
  I6J42_01970 [QRV32923.1]
  I6J42_20840 [QRV36224.1]
  I6J42_20835 [QRV36223.1]
GT1
  I6J42_05305 (MgT) [QRV33531.1]
  I6J42_03200 [QRV33152.1]
  I6J42_04415 [QRV33372.1]
  I6J42_02135 [QRV32955.1]
  I6J42_04235 [QRV33337.1]
GT2
  I6J42_21470 [QRV36334.1]
  I6J42_29515 [QRV37758.1]
  I6J42_06030 [QRV33662.1]
  I6J42_21490 [QRV36338.1]
  I6J42_16365 [QRV35443.1]
  I6J42_08980 [QRV38590.1]
  I6J42_05660 [QRV33594.1]
  I6J42_05430 [QRV38541.1]
  I6J42_23550 [QRV36690.1]
  I6J42_11675 [QRV34653.1]
  I6J42_01510 [QRV32837.1]
  I6J42_32520 [QRV38273.1]
  I6J42_04350 [QRV33360.1]
  I6J42_06400 [QRV33730.1]
  I6J42_31830 [QRV38153.1]
  I6J42_29970 [QRV37836.1]
  I6J42_21505 [QRV36341.1]
GT4
  I6J42_06035 [QRV33663.1]
  I6J42_25980 [QRV37108.1]
  I6J42_31255 [QRV38052.1]
  I6J42_33965 (PelF) [QRV39099.1]
  I6J42_15095 (MshA) [QRV35240.1]
  I6J42_27795 [QRV37440.1]
  I6J42_01320 [QRV32802.1]
  I6J42_25015 [QRV36934.1]
  I6J42_27665 [QRV37416.1]
  I6J42_21500 [QRV36340.1]
  I6J42_29015 [QRV37661.1]
  I6J42_30845 [QRV38976.1]
  I6J42_05710 [QRV33603.1]
  I6J42_01295 [QRV32797.1]
  I6J42_06055 [QRV33667.1]
GT20
  I6J42_18695 [QRV35860.1]
GT28
  I6J42_26235 (MurG) [QRV37155.1]
GT35
  I6J42_08825 (GlgP) [QRV34159.1]
GT39
  I6J42_20370 [QRV36142.1]
GT51
  I6J42_10785 [QRV34495.1]
  I6J42_18385 [QRV35802.1]
  I6J42_16845 [QRV35529.1]
  I6J42_22015 [QRV36432.1]
GT81
  I6J42_18700 [QRV35861.1]
GT87
  I6J42_24925 [QRV38901.1]
GT119
  I6J42_26230 (FtsW) [QRV37154.1]
  I6J42_23495 (RodA) [QRV36679.1]
  I6J42_17115 [QRV35579.1]
  I6J42_09340 [QRV34254.1]
GT121
  I6J42_01305 [QRV32799.1]
GTnc
  I6J42_21195 [QRV36285.1]
  I6J42_30840 [QRV37980.1]
  I6J42_33485 [QRV38453.1]
  I6J42_21495 [QRV36339.1]
  I6J42_02710 [QRV38503.1]
  I6J42_30835 [QRV37979.1]
  I6J42_25200 [QRV36965.1]
  I6J42_01615 [QRV32858.1]
PL8
  I6J42_00610 [QRV32668.1]
PL31
  I6J42_26795 [QRV37257.1]
CE4
  I6J42_01830 [QRV32897.1]
  I6J42_17785 [QRV35697.1]
  I6J42_09440 [QRV38597.1]
CE9
  I6J42_14715 (NagA) [QRV35170.1]
CE14
  I6J42_29990 [QRV37839.1]
  I6J42_10355 (MshB) [QRV34431.1]
  I6J42_11250 (McA) [QRV34575.1]
AA10
  I6J42_33095 [QRV38385.1]
  I6J42_27960 [QRV37469.1]
  I6J42_22450 [QRV36503.1]
  I6J42_13075 [QRV34886.1]
  I6J42_22275 [QRV36473.1]
CBM2+GH18
  I6J42_30060 [QRV37848.1]
  I6J42_09145 [QRV34220.1]
CBM5+GH19
  I6J42_18100 [QRV35752.1]
  I6J42_18095 [QRV35751.1]
CBM6
  I6J42_03595 [QRV33222.1]
CBM11+GH3
  I6J42_08245 [QRV34055.1]
CBM12
  I6J42_14690 [QRV35166.1]
  I6J42_14685 [QRV38709.1]
CBM13
  I6J42_16105 [QRV35402.1]
  I6J42_24660 [QRV38894.1]
  I6J42_01465 [QRV32829.1]
  I6J42_03655 [QRV33234.1]
  I6J42_10765 [QRV34492.1]
  I6J42_08705 [QRV34140.1]
CBM16+GH18
  I6J42_07340 [QRV33896.1]
  I6J42_10995 [QRV38635.1]
CBM25+CBM25+GH13
  I6J42_32035 [QRV38188.1]
CBM32
  I6J42_02100 [QRV32948.1]
CBM35
  I6J42_14725 [QRV35172.1]
  I6J42_33395 [QRV38439.1]
CBM42
  I6J42_29945 [QRV37831.1]
  I6J42_01470 [QRV32830.1]
CBM48+GH13
  I6J42_05345 (GlgX) [QRV33539.1]
  I6J42_05380 (TreZ) [QRV33545.1]
  I6J42_08750 (GlgX) [QRV38588.1]
  I6J42_08845 (GlgB) [QRV34163.1]
CBM50
  I6J42_08650 [QRV34129.1]
  I6J42_02640 [QRV33050.1]
CBM50+GHnc
  I6J42_01075 [QRV32755.1]
CBMnc
  I6J42_16085 [QRV35398.1]
CBMnc+GH92
  I6J42_05780 [QRV33614.1]